Clusters of the STRING functional association network
Organism: Nelumbo nucifera

Mixed, incl. Membrane-anchored ubiquitin-fold protein, and Lecithin:cholesterol/phospholipid:diacylglycerol acyltransferase: LOC104588366, LOC104591790, LOC104592810, LOC104593743, LOC104605104, LOC104608819
Anaphase-promoting complex-dependent catabolic process, and Cyclin-dependent protein kinase holoenzyme complex: LOC104587466, LOC104586899, LOC104588359, LOC104589401, LOC104589584, LOC104586197, LOC104587119, LOC104587590, LOC104591163, LOC104592298, LOC104592075, LOC104593948, LOC104593604, LOC104595616, LOC104592149, LOC104597306, LOC104596225, LOC104598085, LOC104594929, LOC104595153, LOC104595267, LOC104596314, LOC104596333, LOC104596045, LOC104599721, LOC104599129, LOC104600360, LOC104601844, LOC104601654, LOC104603040, LOC104599819, LOC104604535, LOC104601054, LOC104604585, LOC104603831, LOC104601311, LOC104602654, LOC104603750, LOC104607860, LOC104606100, LOC104609864, LOC104609478, LOC104607187, LOC104607298, LOC104607515, LOC104607861, LOC104611679, LOC104607986, LOC104608350, LOC104608886, LOC104609182, LOC104612857, LOC104612868, LOC104609746, LOC104612908, LOC104612897, LOC104612945, LOC104593545, LOC104598192, LOC104604504
Anaphase-promoting complex-dependent catabolic process, and Inactivation of APC/C via direct inhibition of the APC/C complex: LOC104587466, LOC104586899, LOC104588359, LOC104589584, LOC104587119, LOC104587590, LOC104592075, LOC104593948, LOC104595616, LOC104592149, LOC104597306, LOC104596225, LOC104598085, LOC104594929, LOC104595153, LOC104596314, LOC104596045, LOC104599129, LOC104600360, LOC104601844, LOC104601654, LOC104601054, LOC104601311, LOC104602654, LOC104603750, LOC104607860, LOC104609864, LOC104609478, LOC104607187, LOC104611679, LOC104607986, LOC104608350, LOC104608886, LOC104609182, LOC104612857, LOC104612868, LOC104609746, LOC104612908, LOC104612897, LOC104593545, LOC104598192, LOC104604504
Anaphase-promoting complex-dependent catabolic process, and Inactivation of APC/C via direct inhibition of the APC/C complex: LOC104587466, LOC104586899, LOC104589584, LOC104587119, LOC104587590, LOC104592075, LOC104593948, LOC104595616, LOC104597306, LOC104596225, LOC104598085, LOC104594929, LOC104596314, LOC104596045, LOC104599129, LOC104601844, LOC104601654, LOC104601054, LOC104601311, LOC104602654, LOC104603750, LOC104609864, LOC104609478, LOC104607187, LOC104607986, LOC104608350, LOC104608886, LOC104609182, LOC104612857, LOC104612868, LOC104609746, LOC104612908, LOC104612897, LOC104593545, LOC104598192, LOC104604504
Anaphase-promoting complex-dependent catabolic process, and Inactivation of APC/C via direct inhibition of the APC/C complex: LOC104587466, LOC104586899, LOC104589584, LOC104587590, LOC104592075, LOC104593948, LOC104595616, LOC104597306, LOC104596225, LOC104598085, LOC104594929, LOC104596314, LOC104596045, LOC104599129, LOC104601844, LOC104601054, LOC104602654, LOC104609864, LOC104609478, LOC104607187, LOC104607986, LOC104608350, LOC104608886, LOC104609182, LOC104612857, LOC104609746, LOC104612908, LOC104612897, LOC104593545, LOC104598192, LOC104604504
Anaphase-promoting complex-dependent catabolic process: LOC104589584, LOC104587590, LOC104592075, LOC104596225, LOC104598085, LOC104594929, LOC104596314, LOC104596045, LOC104599129, LOC104601844, LOC104601054, LOC104602654, LOC104609864, LOC104609478, LOC104607187, LOC104607986, LOC104608350, LOC104608886, LOC104609182, LOC104612857, LOC104609746, LOC104612908, LOC104612897, LOC104593545, LOC104604504
Phosphorylation of the APC/C, and The WD repeat Cdc20/Fizzy family: LOC104589584, LOC104587590, LOC104592075, LOC104596225, LOC104598085, LOC104594929, LOC104596045, LOC104599129, LOC104601844, LOC104601054, LOC104602654, LOC104609478, LOC104607187, LOC104607986, LOC104608350, LOC104608886, LOC104609746, LOC104593545, LOC104604504
Phosphorylation of the APC/C: LOC104587590, LOC104598085, LOC104594929, LOC104596045, LOC104599129, LOC104601844, LOC104609478, LOC104607187, LOC104607986, LOC104609746, LOC104593545, LOC104604504
Protein K11-linked ubiquitination, and Positive regulation of chromosome separation: LOC104598085, LOC104594929, LOC104599129, LOC104601844, LOC104609478, LOC104607187, LOC104609746
Mixed, incl. Cyclin A/B-like, and Cyclin binding: LOC104589401, LOC104586197, LOC104591163, LOC104592298, LOC104593604, LOC104595267, LOC104596333, LOC104599721, LOC104603040, LOC104599819, LOC104604535, LOC104604585, LOC104603831, LOC104606100, LOC104607298, LOC104607515, LOC104607861, LOC104612945
Mixed, incl. Cyclin A/B-like, and Cyclin binding: LOC104589401, LOC104586197, LOC104592298, LOC104593604, LOC104595267, LOC104599721, LOC104599819, LOC104604535, LOC104604585, LOC104603831, LOC104606100, LOC104607298, LOC104612945
Mixed, incl. Cyclin binding, and Non-membrane spanning protein tyrosine kinase activity: LOC104589401, LOC104599819, LOC104604535, LOC104606100, LOC104607298
Mixed, incl. Mitotic sister chromatid segregation, and Microtubule-associated protein, MAP65/Ase1/PRC1: LOC104585590, LOC104587828, LOC104588762, LOC104589514, LOC104589657, LOC104590641, LOC104589909, LOC104589029, LOC104586571, LOC104587268, LOC104591451, LOC104591511, LOC104588027, LOC104589335, LOC104589511, LOC104589670, LOC104592215, LOC104590050, LOC104594620, LOC104595493, LOC104592962, LOC104594697, LOC104598962, LOC104598552, LOC104595208, LOC104595633, LOC104599219, LOC104603837, LOC104603090, LOC104600694, LOC104605110, LOC104606177, LOC104606939, LOC104606166, LOC104607646, LOC104607245, LOC104608538, LOC104608191, LOC104607401, LOC104607778, LOC104611918, LOC104611848, LOC109115675, LOC104612848
Spindle elongation, and Kinetochore: LOC104587828, LOC104589514, LOC104589657, LOC104589029, LOC104586571, LOC104591451, LOC104591511, LOC104589335, LOC104589511, LOC104592215, LOC104594620, LOC104595493, LOC104592962, LOC104594697, LOC104598962, LOC104598552, LOC104595208, LOC104595633, LOC104599219, LOC104603837, LOC104603090, LOC104600694, LOC104606939, LOC104606166, LOC104607646, LOC104608538, LOC104608191, LOC104611918, LOC104611848
Kinetochore, and Spindle elongation: LOC104587828, LOC104589514, LOC104589657, LOC104591451, LOC104591511, LOC104589335, LOC104589511, LOC104592215, LOC104594620, LOC104595493, LOC104592962, LOC104594697, LOC104598962, LOC104598552, LOC104595633, LOC104599219, LOC104603837, LOC104600694, LOC104606166, LOC104607646, LOC104608538, LOC104608191, LOC104611918, LOC104611848
Kinetochore, and Spindle elongation: LOC104587828, LOC104589514, LOC104589657, LOC104591451, LOC104591511, LOC104589335, LOC104589511, LOC104595493, LOC104592962, LOC104594697, LOC104598962, LOC104598552, LOC104595633, LOC104603837, LOC104600694, LOC104607646, LOC104608538, LOC104608191
NMS complex, and Spindle checkpoint signaling: LOC104587828, LOC104589514, LOC104589657, LOC104591451, LOC104591511, LOC104589335, LOC104589511, LOC104592962, LOC104598552, LOC104595633, LOC104603837, LOC104608538, LOC104608191
NMS complex, and Meiotic cell cycle checkpoint signaling: LOC104587828, LOC104589657, LOC104591451, LOC104589335, LOC104589511, LOC104603837, LOC104608538
Condensin complex: LOC104585590, LOC104590641, LOC104589909, LOC104587268, LOC104588027, LOC104590050, LOC104605110, LOC104606177, LOC104607401, LOC104612848
Mitotic chromosome condensation: LOC104589909, LOC104588027, LOC104590050, LOC104605110, LOC104607401
Aurora kinase-like, and PIR2-like, helical domain: LOC104589014, LOC104586871, LOC104588246, LOC104596082, LOC104611884
Mixed, incl. Kinesin-like protein, and Nucleoporin Nup186/Nup192/Nup205: LOC104586378, LOC104586846, LOC104587564, LOC104588986, LOC104590163, LOC104586983, LOC104587214, LOC104587203, LOC104592060, LOC104592935, LOC104591572, LOC104591675, LOC104593428, LOC104590018, LOC104594270, LOC104596445, LOC104597431, LOC104593203, LOC104593803, LOC104597533, LOC104594271, LOC104594272, LOC104594308, LOC104599748, LOC104597891, LOC104598867, LOC104600127, LOC104600286, LOC104604058, LOC104600921, LOC104603654, LOC104604933, LOC104604745, LOC104602039, LOC104605959, LOC104606208, LOC104607409, LOC104607520, LOC104607983, LOC104604748, LOC104609477, LOC104610079, LOC104611020, LOC104612181, LOC104611861, LOC104610037, LOC104612846, LOC109114545, LOC104600820, LOC109114874, LOC104608674, LOC104610102, LOC104606310, LOC104613015
Mixed, incl. Kinesin-like protein, and Nucleoporin Nup186/Nup192/Nup205: LOC104586378, LOC104586846, LOC104588986, LOC104590163, LOC104586983, LOC104587214, LOC104587203, LOC104592060, LOC104592935, LOC104591572, LOC104591675, LOC104590018, LOC104594270, LOC104597431, LOC104593203, LOC104593803, LOC104597533, LOC104594271, LOC104594272, LOC104594308, LOC104599748, LOC104597891, LOC104598867, LOC104604058, LOC104600921, LOC104603654, LOC104604933, LOC104604745, LOC104602039, LOC104605959, LOC104606208, LOC104607409, LOC104607520, LOC104607983, LOC104604748, LOC104609477, LOC104611020, LOC104612181, LOC104611861, LOC104610037, LOC104612846, LOC109114545, LOC104600820, LOC109114874, LOC104608674, LOC104610102, LOC104606310, LOC104613015
Kinesin-like protein, and Nucleoporin Nup186/Nup192/Nup205: LOC104586378, LOC104586846, LOC104588986, LOC104590163, LOC104586983, LOC104587214, LOC104587203, LOC104592060, LOC104592935, LOC104591572, LOC104590018, LOC104597431, LOC104593803, LOC104597533, LOC104594308, LOC104599748, LOC104597891, LOC104598867, LOC104604058, LOC104600921, LOC104603654, LOC104604933, LOC104604745, LOC104607409, LOC104607520, LOC104607983, LOC104604748, LOC104611020, LOC104612181, LOC104611861, LOC104610037, LOC104612846, LOC109114545, LOC109114874, LOC104606310
Mixed, incl. Nucleoporin Nup186/Nup192/Nup205, and Calponin homology domain: LOC104586846, LOC104588986, LOC104590163, LOC104586983, LOC104587214, LOC104592060, LOC104592935, LOC104591572, LOC104597431, LOC104597533, LOC104599748, LOC104597891, LOC104598867, LOC104603654, LOC104604933, LOC104607983, LOC104612181, LOC109114545, LOC109114874, LOC104606310
Mixed, incl. Calponin homology domain, and Nucleoporin Nup186/Nup192/Nup205: LOC104586846, LOC104588986, LOC104586983, LOC104587214, LOC104591572, LOC104597533, LOC104599748, LOC104597891, LOC104598867, LOC104603654, LOC104612181, LOC109114545, LOC109114874, LOC104606310
Nucleoporin Nup186/Nup192/Nup205, and Calponin homology domain: LOC104588986, LOC104587214, LOC104599748, LOC104597891, LOC104598867, LOC104603654
Mixed, incl. Regulation of leaf formation, and Nucleoporin Nup186/Nup192/Nup205: LOC104591572, LOC104597533, LOC104612181, LOC109114874, LOC104606310
Kinesin complex, and MalT-like TPR region: LOC104586378, LOC104590018, LOC104593803, LOC104604058, LOC104600921, LOC104604745, LOC104607409, LOC104604748, LOC104611020, LOC104611861, LOC104612846
MalT-like TPR region, and Plus-end-directed microtubule motor activity: LOC104604058, LOC104604745, LOC104607409, LOC104604748, LOC104611861, LOC104612846
RuvA domain 2-like, and Microtubule sliding: LOC104586378, LOC104590018, LOC104593803, LOC104600921, LOC104611020
Cellulose synthase, and Nucleoporin Nup186/Nup192/Nup205: LOC104591675, LOC104594270, LOC104593203, LOC104594271, LOC104594272, LOC104602039, LOC104605959, LOC104606208, LOC104609477, LOC104600820, LOC104608674, LOC104610102, LOC104613015
Mixed, incl. BTB/POZ domain-containing protein POB1-like, and TPR repeat-containing thioredoxin TTL1-4: LOC104587564, LOC104593428, LOC104596445, LOC104600127, LOC104600286, LOC104610079
Mixed, incl. Catabolite repression, and WDR48/Bun107: LOC104585918, LOC104587843, LOC104588940, LOC104592927, LOC104594824, LOC104602645, LOC104603116, LOC104605993, LOC104604913, LOC104589151
WDR48/Bun107, and Catabolite repression: LOC104585918, LOC104588940, LOC104594824, LOC104602645, LOC104604913
Mixed, incl. Domain of unknown function (DUF3490), and Meiotic cytokinesis: LOC104591241, LOC104589384, LOC104600822, LOC104607510, LOC104609007, LOC104610073, LOC104611318, LOC104610905, LOC104613288, LOC104601717
Domain of unknown function (DUF3490), and Meiotic cytokinesis: LOC104589384, LOC104607510, LOC104609007, LOC104610073, LOC104613288
DNA damage sensor activity, and HDR through Single Strand Annealing (SSA): LOC104587025, LOC104587223, LOC104591653, LOC104592162, LOC104591943, LOC104592296, LOC104588427, LOC104592946, LOC104589442, LOC104590467, LOC104596123, LOC104594734, LOC104596706, LOC104596846, LOC104595228, LOC104598819, LOC104599148, LOC104598477, LOC104598839, LOC104600707, LOC104597850, LOC104600598, LOC104598798, LOC104603050, LOC104598997, LOC104602810, LOC104600525, LOC104601012, LOC104604322, LOC104605836, LOC104602252, LOC104606378, LOC104603026, LOC104606810, LOC104606675, LOC104608973, LOC104609450, LOC104609823, LOC104606067, LOC104606160, LOC104606809, LOC104610819, LOC104608305, LOC104612271, LOC104588313, LOC104594646, LOC104602754, LOC104585779
Homologous recombination, and HDR through Single Strand Annealing (SSA): LOC104587025, LOC104587223, LOC104591653, LOC104592162, LOC104592296, LOC104592946, LOC104590467, LOC104594734, LOC104596706, LOC104596846, LOC104598819, LOC104599148, LOC104600707, LOC104597850, LOC104600598, LOC104602810, LOC104600525, LOC104604322, LOC104605836, LOC104602252, LOC104606378, LOC104603026, LOC104606675, LOC104609450, LOC104609823, LOC104606067, LOC104606809, LOC104610819, LOC104612271, LOC104594646
HDR through Single Strand Annealing (SSA), and Sensing of DNA Double Strand Breaks: LOC104587025, LOC104587223, LOC104591653, LOC104592162, LOC104592296, LOC104592946, LOC104590467, LOC104596846, LOC104598819, LOC104600707, LOC104597850, LOC104600598, LOC104602810, LOC104600525, LOC104604322, LOC104605836, LOC104606378, LOC104603026, LOC104606675, LOC104609450, LOC104609823, LOC104606067, LOC104606809, LOC104610819, LOC104612271
